AMP biosynthesis via salvage pathway in Clostridium fallax

Class: Purine metabolism. Proteins placed by automatic annotation (unreviewed entries).

Sub-pathway: AMP from ADP
Step 1 of 1: adenylate kinase (EC 2.7.4.3). Genes: adk (SAMN05443638_10380, A0A1M4TRN9)
  AMP + ATP = 2 ADP [RHEA:12973]

Sub-pathway: AMP from adenine
Step 1 of 1: adenine phosphoribosyltransferase (EC 2.4.2.7). Genes: apt (SAMN05443638_104140, A0A1M4UBN9)
  AMP + diphosphate = 5-phospho-alpha-D-ribose 1-diphosphate + adenine [RHEA:16609]
